# Insulin signaling pathway - Anomalospiza imberbis (cuckoo-finch)
KEGG pathway aib04910
Organism: Anomalospiza imberbis (cuckoo-finch) (Eukaryotes > Animals > Birds > Passeriformes)
Genes are placed on KEGG's reference pathway by orthology. The organism may not use every step.
Only part of this genome's gene assignments is listed here.
Class: Organismal Systems > Endocrine system

Insulin binding to its receptor results in the tyrosine phosphorylation of insulin receptor substrates (IRS) by the insulin receptor tyrosine kinase (INSR). This allows association of IRSs with the regulatory subunit of phosphoinositide 3-kinase (PI3K). PI3K activates 3-phosphoinositide-dependent protein kinase 1 (PDK1), which activates Akt, a serine kinase. Akt in turn deactivates glycogen synthase kinase 3 (GSK-3), leading to activation of glycogen synthase (GYS) and thus glycogen synthesis. Activation of Akt also results in the translocation of GLUT4 vesicles from their intracellular pool to the plasma membrane, where they allow uptake of glucose into the cell. Akt also leads to mTOR-mediated activation of protein synthesis by eIF4 and p70S6K. The translocation of GLUT4 protein is also elicited through the CAP/Cbl/TC10 pathway, once Cbl is phosphorylated by INSR. Other signal transduction proteins interact with IRS including GRB2. GRB2 is part of the cascade including SOS, RAS, RAF and MEK that leads to activation of mitogen-activated protein kinase (MAPK) and mitogenic responses in the form of gene transcription. SHC is another substrate of INSR. When tyrosine phosphorylated, SHC associates with GRB2 and can thus activate the RAS/MAPK pathway independently of IRS-1.

Interactions and regulation (reference wiring, genes placed by orthology)
  SH2B2 activates and inhibits CBL.
  RAPGEF1 binds CBL.
  PTPN1 inhibits IRS1 by dephosphorylation.
  IRS1 activates GRB2 and PIK3CD group (PIK3CD, PIK3CA, PIK3CB, PIK3R2, PIK3R1, PIK3R3).
  PIK3CD group activates PRKCI and MTOR via Phosphatidylinositol-3,4,5-trisphosphate.
  PRKCI acts indirectly on SREBF1.
  SREBF1 indirectly activates ACACA/ACACB, FASN and GCK.
  MTOR activates RPS6KB2/RPS6KB1 by phosphorylation.
  MTOR inhibits EIF4EBP1 by phosphorylation.
  RPS6KB2/RPS6KB1 activates RPS6.
  GRB2 activates SOS1/SOS2.
  SOS1/SOS2 activates KRAS/NRAS.
  KRAS/NRAS activates BRAF/RAF1.
  BRAF/RAF1 activates MAP2K1/MAP2K2 by phosphorylation.
  MAP2K1/MAP2K2 activates MAPK1 by phosphorylation.
  MAPK1 activates MKNK2/MKNK1 by phosphorylation.
  INPPL1/137482358 [SHIP2] inhibits Phosphatidylinositol-3,4,5-trisphosphate.
  PRKAA1 group (PRKAA1, PRKAA2, PRKAB2, PRKAB1, PRKAG2, PRKAG3, PRKAG1, 137486970 [PRKAG]) inhibits ACACA/ACACB by phosphorylation.
  MAPK10/MAPK8/MAPK9 inhibits IRS1 by phosphorylation.
  IKBKB inhibits IRS1 by phosphorylation.
  AKT3/AKT1 activates MTOR by phosphorylation.
  AKT3/AKT1 inhibits FOXO1, GSK3B and TSC2 by phosphorylation.
  AKT3/AKT1 acts indirectly on PPP1CB group (PPP1CB, PPP1CA, PPP1CC, PPP1R3B, PPP1R3C, PPP1R3D, 137481374 [PPP1R3]).
  FOXO1 dissociates from PPARGC1A.
  FOXO1 induces expression of G6PC2/G6PC1/G6PC3 and PCK1.
  PPP1CB group inhibits PHKG1 group (PHKG1, CALM2, CALM1, PHKA2, PHKB, PHKA1, 137474931 [CALM]) by dephosphorylation.
  PTPRF inhibits IRS1 by dephosphorylation.
  PTPRF acts indirectly on SHC1 group (SHC1, SHC2, SHC3, SHC4).
  SHC1 group activates GRB2.
  The complex of TSC2 + TSC1 inhibits RHEB.
  RHEB activates MTOR.
  3',5'-Cyclic AMP activates PRKAR2B group (PRKAR2B, PRKAR2A, PRKAR1B, PRKAR1A).

Genes
  FASN (137485340): fatty acid synthase, animal type [K00665; EC 2.3.1.85]
  PHKG1 (137485701): phosphorylase kinase gamma subunit [K00871; EC 2.7.11.19]
  PIK3CD (137461767): phosphatidylinositol-4,5-bisphosphate 3-kinase catalytic subunit alpha/beta/delta [K00922; EC 2.7.1.153]
  PIK3CA (137479776): phosphatidylinositol-4,5-bisphosphate 3-kinase catalytic subunit alpha/beta/delta [K00922; EC 2.7.1.153]
  PIK3CB (137480242): phosphatidylinositol-4,5-bisphosphate 3-kinase catalytic subunit alpha/beta/delta [K00922; EC 2.7.1.153]
  G6PC2 (137477101): glucose-6-phosphatase [K01084; EC 3.1.3.9]
  G6PC1 (137486540): glucose-6-phosphatase [K01084; EC 3.1.3.9]
  G6PC3 (137486547): glucose-6-phosphatase [K01084; EC 3.1.3.9]
  PCK1 (137484271): phosphoenolpyruvate carboxykinase (GTP) [K01596; EC 4.1.1.32]
  ACACB (137484631): acetyl-CoA carboxylase / biotin carboxylase 2 [K01946; EC 6.4.1.2, 6.3.4.14, 2.1.3.15]
  CALM2 (137471311): calmodulin [K02183]
  137474931: calmodulin [K02183]
  CALM1 (137475385): calmodulin [K02183]
  PIK3R2 (137463108): phosphoinositide-3-kinase regulatory subunit alpha/beta/delta [K02649]
  PIK3R1 (137464681): phosphoinositide-3-kinase regulatory subunit alpha/beta/delta [K02649]
  PIK3R3 (137478635): phosphoinositide-3-kinase regulatory subunit alpha/beta/delta [K02649]
  RPS6 (137464792): small subunit ribosomal protein S6e [K02991]
  GSK3B (137469328): glycogen synthase kinase 3 beta [K03083; EC 2.7.11.26]
  SOS1 (137471878): son of sevenless [K03099]
  SOS2 (137475085): son of sevenless [K03099]
  GRB2 (137485172): growth factor receptor-bound protein 2 [K04364]
  BRAF (137474343): B-Raf proto-oncogene serine/threonine-protein kinase [K04365; EC 2.7.11.1]
  RAF1 (137480463): RAF proto-oncogene serine/threonine-protein kinase [K04366; EC 2.7.11.1]
  MAP2K1 (137481677): mitogen-activated protein kinase kinase 1 [K04368; EC 2.7.12.2]
  MAP2K2 (137463218): mitogen-activated protein kinase kinase 2 [K04369; EC 2.7.12.2]
  MAPK1 (137484742): mitogen-activated protein kinase 1/3 [K04371; EC 2.7.11.24]
  MKNK2 (137463146): MAP kinase interacting serine/threonine kinase [K04372; EC 2.7.11.1]
  MKNK1 (137478677): MAP kinase interacting serine/threonine kinase [K04372; EC 2.7.11.1]
  CRKL (137484891): C-crk adapter molecule crk [K04438]
  CRK (137485717): C-crk adapter molecule crk [K04438]
  MAPK10 (137472527): mitogen-activated protein kinase 8/9/10 (c-Jun N-terminal kinase) [K04440; EC 2.7.11.24]
  MAPK8 (137478050): mitogen-activated protein kinase 8/9/10 (c-Jun N-terminal kinase) [K04440; EC 2.7.11.24]
  MAPK9 (137483061): mitogen-activated protein kinase 8/9/10 (c-Jun N-terminal kinase) [K04440; EC 2.7.11.24]
  AKT3 (137471252): RAC serine/threonine-protein kinase [K04456; EC 2.7.11.1]
  AKT1 (137475210): RAC serine/threonine-protein kinase [K04456; EC 2.7.11.1]
  INS (137476668): insulin [K04526]
  RPS6KB2 (137476220): ribosomal protein S6 kinase beta [K04688; EC 2.7.11.1]
  RPS6KB1 (137485887): ribosomal protein S6 kinase beta [K04688; EC 2.7.11.1]
  SOCS1 (137483570): suppressor of cytokine signaling 1 [K04694]
  SOCS3 (137485385): suppressor of cytokine signaling 3 [K04696]
  SOCS4 (137476534): suppressor of cytokine signaling 4 [K04697]
  CBL (137462159): E3 ubiquitin-protein ligase CBL [K04707; EC 2.3.2.27]
  PRKAR2B (137473750): cAMP-dependent protein kinase regulator [K04739]
  PRKAR2A (137480777): cAMP-dependent protein kinase regulator [K04739]
  PRKAR1B (137483713): cAMP-dependent protein kinase regulator [K04739]
  PRKAR1A (137485479): cAMP-dependent protein kinase regulator [K04739]
  PTPRF (137478910): receptor-type tyrosine-protein phosphatase F [K05695; EC 3.1.3.48]
  PTPN1 (137484329): tyrosine-protein phosphatase non-receptor type 1 [K05696; EC 3.1.3.48]
  PRKCI (137479739): atypical protein kinase C iota type [K06069; EC 2.7.11.13]
  SORBS1 (137478492): sorbin and SH3 domain containing protein 1 [K06086]
  PPP1CB (137471309): serine/threonine-protein phosphatase PP1 catalytic subunit [K06269; EC 3.1.3.16]
  PPP1CA (137476212): serine/threonine-protein phosphatase PP1 catalytic subunit [K06269; EC 3.1.3.16]
  PPP1CC (137484575): serine/threonine-protein phosphatase PP1 catalytic subunit [K06269; EC 3.1.3.16]
  RAPGEF1 (137486168): Rap guanine nucleotide exchange factor 1 [K06277]
  SHC1 (137463491): SHC-transforming protein 1 [K06279]
  PPP1R3B (137472317): protein phosphatase 1 regulatory subunit 3A/B/C/D/E [K07189]
  PPP1R3C (137478091): protein phosphatase 1 regulatory subunit 3A/B/C/D/E [K07189]
  137481374: protein phosphatase 1 regulatory subunit 3A/B/C/D/E [K07189]
  PPP1R3D (137484254): protein phosphatase 1 regulatory subunit 3A/B/C/D/E [K07189]
  PHKA2 (137468331): phosphorylase kinase alpha/beta subunit [K07190]
  PHKB (137481127): phosphorylase kinase alpha/beta subunit [K07190]
  PHKA1 (137482588): phosphorylase kinase alpha/beta subunit [K07190]
  SH2B2 (137485642): SH2B adapter protein 2 [K07193]
  SREBF1 (137483824): sterol regulatory element-binding transcription factor 1 [K07197]
  PRKAA1 (137465055): 5'-AMP-activated protein kinase, catalytic alpha subunit [K07198; EC 2.7.11.31]
  PRKAA2 (137478794): 5'-AMP-activated protein kinase, catalytic alpha subunit [K07198; EC 2.7.11.31]
  PRKAB2 (137479047): 5'-AMP-activated protein kinase, regulatory beta subunit [K07199]
  PRKAB1 (137484808): 5'-AMP-activated protein kinase, regulatory beta subunit [K07199]
  PRKAG2 (137463677): 5'-AMP-activated protein kinase, regulatory gamma subunit [K07200]
  PRKAG3 (137477010): 5'-AMP-activated protein kinase, regulatory gamma subunit [K07200]
  137486970: 5'-AMP-activated protein kinase, regulatory gamma subunit [K07200]
  PRKAG1 (137486982): 5'-AMP-activated protein kinase, regulatory gamma subunit [K07200]
  FOXO1 (137469388): forkhead box protein O1 [K07201]
  PPARGC1A (137473084): alpha peroxisome proliferator-activated receptor gamma coactivator 1-alpha [K07202]
  MTOR (137461698): serine/threonine-protein kinase mTOR [K07203; EC 2.7.11.1]
  EIF4EBP1 (137463462): eukaryotic translation initiation factor 4E binding protein 1 [K07205]
  TSC1 (137486147): tuberous sclerosis 1 [K07206]
  TSC2 (137483876): tuberous sclerosis 2 [K07207]
  RHEB (137463757): Ras homolog enriched in brain [K07208]
  IKBKB (137463396): inhibitor of nuclear factor kappa-B kinase subunit beta [K07209; EC 2.7.11.10]
  KRAS (137474296): GTPase KRas [K07827]
  NRAS (137462639): GTPase NRas [K07828]
  ACACA (137485916): acetyl-CoA carboxylase / biotin carboxylase 1 [K11262; EC 6.4.1.2, 6.3.4.14, 2.1.3.15]
  GCK (137463358): glucokinase [K12407; EC 2.7.1.2]
  INPPL1 (137468755): phosphatidylinositol-3,4,5-trisphosphate 5-phosphatase 2 [K15909; EC 3.1.3.86]
  137482358: phosphatidylinositol-3,4,5-trisphosphate 5-phosphatase 2 [K15909; EC 3.1.3.86]
  IRS1 (137480053): insulin receptor substrate 1 [K16172]
  SHC2 (137462949): SHC-transforming protein 2 [K17447]
  SHC3 (137465256): SHC-transforming protein 3 [K17448]
  SHC4 (137481922): SHC-transforming protein 4 [K17449]
  TBC1D4 (137469532): TBC1 domain family member 4 [K17902]
